# Virion - Hepatitis viruses - Phocoenobacter skyensis
KEGG pathway psky03272
Organism: Phocoenobacter skyensis (Prokaryotes > Bacteria > other Gammaproteobacteria > Phocoenobacter)
Genes are placed on KEGG's reference pathway by orthology. The organism may not use every step.
Class: Genetic Information Processing > Information processing in viruses

## Genes
A6B44_04265: cell division protein [K12196]
